Aromatic amino acid biosynthesis in Acidimicrobium ferrooxidans DSM 10331

Genome GCF_000023265.1 (Actinomycetota); 17 of 23 orthologous groups present.

- AroG2, 3-deoxy-D-arabino-heptulosonate 7-phosphate (DAHP) synthase (COG3200; EC 2.5.1.54): AFER_RS04080 (WP_015798229.1, 451 aa)
  D-erythrose 4-phosphate + phosphoenolpyruvate + H2O = 7-phospho-2-dehydro-3-deoxy-D-arabino-heptonate + phosphate
- AroB, 3-dehydroquinate synthetase (COG0337; EC 4.2.3.4): AFER_RS08885 (WP_041663538.1, 330 aa)
  7-phospho-2-dehydro-3-deoxy-D-arabino-heptonate = 3-dehydroquinate + phosphate
- AroQ, 3-dehydroquinate dehydratase (COG0757; EC 4.2.1.10): AFER_RS08880 (WP_015799111.1, 153 aa)
  3-dehydroquinate = 3-dehydroshikimate + H2O
- AroE, Shikimate 5-dehydrogenase (COG0169; EC 1.1.1.25): AFER_RS04910 (WP_015798382.1, 278 aa)
  shikimate + NADP(+) = 3-dehydroshikimate + NADPH + H(+)
- AroK, Shikimate kinase (COG0703; EC 2.7.1.71): AFER_RS01155 (WP_015797699.1, 170 aa)
  shikimate + ATP = 3-phosphoshikimate + ADP + H(+)
- AroA, 5-enolpyruvylshikimate-3-phosphate synthase (COG0128; EC 2.5.1.19): AFER_RS06975 (WP_015798764.1, 434 aa)
  3-phosphoshikimate + phosphoenolpyruvate = 5-O-(1-carboxyvinyl)-3-phosphoshikimate + phosphate
- AroC, Chorismate synthase (COG0082; EC 4.2.3.5): AFER_RS08890 (WP_015799113.1, 392 aa)
  5-O-(1-carboxyvinyl)-3-phosphoshikimate = chorismate + phosphate
- AroH, Chorismate mutase AroH (COG4401; EC 5.4.99.5): AFER_RS06980 (WP_015798765.1, 120 aa)
  chorismate = prephenate
- PheA2, Prephenate dehydratase (COG0077; EC 4.2.1.51): AFER_RS00495 (WP_012784187.1, 306 aa), AFER_RS05930 (WP_015798577.1, 291 aa)
  prephenate + H(+) = 3-phenylpyruvate + CO2 + H2O
- TyrA, Prephenate dehydrogenase (COG0287; EC 1.3.1.12): AFER_RS11020 (WP_015798576.1, 324 aa)
  prephenate + NAD(+) = 3-(4-hydroxyphenyl)pyruvate + CO2 + NADH
- TrpE, Anthranilate/para-aminobenzoate synthases component I (COG0147): AFER_RS05650 (WP_015798522.1, 495 aa)
- PabA, Anthranilate/para-aminobenzoate synthase component II (glutamine amidotransferase) (COG0512): AFER_RS00425 (WP_012784176.1, 197 aa)
- TrpD, Anthranilate phosphoribosyltransferase glycosyltransferase domain (COG0547; EC 2.4.2.18): AFER_RS07595 (WP_041663372.1, 346 aa)
  N-(5-phospho-beta-D-ribosyl)anthranilate + diphosphate = 5-phospho-alpha-D-ribose 1-diphosphate + anthranilate
- TrpF, Phosphoribosylanthranilate isomerase (COG0135; EC 5.3.1.24): AFER_RS05615 (WP_245525995.1, 215 aa)
  N-(5-phospho-beta-D-ribosyl)anthranilate = 1-(2-carboxyphenylamino)-1-deoxy-D-ribulose 5-phosphate
- TrpC, Indole-3-glycerol phosphate synthase (COG0134; EC 4.1.1.48): AFER_RS05620 (WP_015798516.1, 271 aa)
  1-(2-carboxyphenylamino)-1-deoxy-D-ribulose 5-phosphate + H(+) = (1S,2R)-1-C-(indol-3-yl)glycerol 3-phosphate + CO2 + H2O
- TrpA, Tryptophan synthase alpha chain (COG0159; EC 4.2.1.20): AFER_RS05605 (WP_015798513.1, 269 aa)
  (1S,2R)-1-C-(indol-3-yl)glycerol 3-phosphate + L-serine = D-glyceraldehyde 3-phosphate + L-tryptophan + H2O
- TrpB, Tryptophan synthase beta chain (COG0133; EC 4.2.1.20): AFER_RS05610 (WP_218914769.1, 393 aa)
  (1S,2R)-1-C-(indol-3-yl)glycerol 3-phosphate + L-serine = D-glyceraldehyde 3-phosphate + L-tryptophan + H2O
Not found in this genome: AroGA (COG2876), AroG1 (COG0722), AroD (COG0710), AroK2 (COG1685), PheA (COG1605), TrpB2 (COG1350)
